Pathway: Tryptophan metabolism - Staphylococcus agnetis
KEGG pathway sagq00380
Organism: Staphylococcus agnetis (Prokaryotes > Bacteria > Bacilli > Staphylococcus)
Genes are placed on KEGG's reference pathway by orthology. The organism may not use every step.
Class: Metabolism > Amino acid metabolism

## Reactions
- L-Formylkynurenine => L-Kynurenine. L-Formylkynurenine + H2O <=> Formate + L-Kynurenine (R01959, EC 3.5.1.9). Catalysed by arylformamidase: EP23_08075.
- 3-Hydroxyanthranilate => Cinnavalininate. 2 3-Hydroxyanthranilate + 4 Oxygen <=> Cinnavalininate + 2 Superoxide + 2 Hydrogen peroxide + 2 H+ (R02670, EC 1.11.1.6). Catalysed by catalase: EP23_02695, EP23_08050.
- Indole-3-acetaldehyde => Indole-3-acetate. Indole-3-acetaldehyde + NAD+ + H2O <=> Indole-3-acetate + NADH + H+ (R02678, EC 1.2.1.3). Catalysed by aldehyde dehydrogenase (NAD+): EP23_07730, EP23_06400.
- Formylanthranilate => Anthranilate. Formylanthranilate + H2O <=> Formate + Anthranilate (R00988, EC 3.5.1.9). Catalysed by arylformamidase: EP23_08075.
- 2-Oxoadipate => Glutaryl-CoA. 2-Oxoadipate + CoA + NAD+ <=> Glutaryl-CoA + CO2 + NADH + H+ (R01933, EC 1.2.1.-). Catalysed by dihydrolipoyl dehydrogenase: lpdA (EP23_01590), lpdA (EP23_03420); 2-oxoglutarate dehydrogenase E2 component (dihydrolipoamide succinyltransferase): sucB (EP23_03000).
- Glutaryl-CoA => Crotonoyl-CoA. Glutaryl-CoA + Electron-transferring flavoprotein <=> Crotonoyl-CoA + Reduced electron-transferring flavoprotein + CO2 (R02488, EC 1.3.8.6). Catalysed by glutaryl-CoA dehydrogenase: EP23_08990.
- Acetoacetyl-CoA => Acetyl-CoA. 2 Acetyl-CoA <=> CoA + Acetoacetyl-CoA (R00238, EC 2.3.1.9). Catalysed by acetyl-CoA C-acetyltransferase: EP23_11380.
- 5-Hydroxy-N-formylkynurenine => 5-Hydroxykynurenine. 5-Hydroxy-N-formylkynurenine + H2O <=> 5-Hydroxykynurenine + Formate (R04911, EC 3.5.1.9). Catalysed by arylformamidase: EP23_08075.
- 5-Hydroxyindoleacetaldehyde => 5-Hydroxyindoleacetate. 5-Hydroxyindoleacetaldehyde + NAD+ + H2O <=> 5-Hydroxyindoleacetate + H+ + NADH (R04903, EC 1.2.1.3). Catalysed by aldehyde dehydrogenase (NAD+): EP23_07730, EP23_06400.

## Compounds on the reference map, across all species
Acetyl-CoA; L-Tryptophan; Anthranilate; 2-Oxoadipate; L-Kynurenine; Indolepyruvate; Acetoacetyl-CoA; Tryptamine; Indole; Glutaryl-CoA; 3-Hydroxyanthranilate; Indole-3-acetaldehyde; 5-Hydroxy-L-tryptophan; Serotonin; Crotonoyl-CoA; Indole-3-acetate; Indole-3-ethanol; N-Acetylserotonin; 7,8-Dihydroxykynurenate; (S)-3-Hydroxybutanoyl-CoA; 7,8-Dihydro-7,8-dihydroxykynurenate; 4-(2-Aminophenyl)-2,4-dioxobutanoate; Melatonin; 4-Hydroxy-2-quinolinecarboxylic acid; 2-Aminophenol; 2-Aminophenoxazin-3-one; N-Acetylisatin; 2-Aminomuconate; N-Acetylindoxyl; Xanthurenic acid; (Indol-3-yl)acetamide; L-Formylkynurenine; 2,3-Dihydroxyindole; Indole-3-acetaldehyde oxime; 3-Indoleacetonitrile; 3-Hydroxy-L-kynurenine; (Indol-3-yl)glycolaldehyde; gamma-Oxalocrotonate; 2-Formylaminobenzaldehyde; Quinolinate; 2-Aminomuconate semialdehyde; 2-Amino-3-carboxymuconate semialdehyde; 5-Hydroxyindoleacetaldehyde; 5-Hydroxyindoleacetate; 3-Hydroxykynurenamine; 4,8-Dihydroxyquinoline; 5-Hydroxykynurenamine; 4,6-Dihydroxyquinoline; Cinnavalininate; 5-(3'-Carboxy-3'-oxopropenyl)-4,6-dihydroxypicolinate; Formyl-N-acetyl-5-methoxykynurenamine; 6-Hydroxymelatonin; 3-Methylindolepyruvate; 4-(2-Amino-3-hydroxyphenyl)-2,4-dioxobutanoate; 5-Hydroxyindolepyruvate; Formyl-5-hydroxykynurenamine; 5-Hydroxy-N-formylkynurenine; 5-Hydroxykynurenine; 4-(2-Amino-5-hydroxyphenyl)-2,4-dioxobutanoate; Formylanthranilate; 5-(2'-Formylethyl)-4,6-dihydroxypicolinate; 5-(2'-Carboxyethyl)-4,6-dihydroxypicolinate; 5-(3'-Carboxy-3'-oxopropyl)-4,6-dihydroxypicolinate; Indoxyl; 5-Methoxytryptamine; 5-Methoxyindoleacetate; 6-Hydroxykynurenate; 8-Methoxykynurenate; 3-Methoxyanthranilate; 5-Hydroxyindoleacetylglycine; 3-Methyldioxyindole; 2-Formaminobenzoylacetate; Glucobrassicin; N-Methylserotonin; N-Methyltryptamine; Skatole; Picolinic acid; Indolylmethylthiohydroximate; Indolylmethyl-desulfoglucosinolate; S-(Indolylmethylthiohydroximoyl)-L-cysteine; N-Hydroxyl-tryptamine; (R)-(Indol-3-yl)lactate; 2-Oxoindole-3-acetate

## Related pathways
- Glycolysis / Gluconeogenesis; Benzoate degradation; Phenylalanine, tyrosine and tryptophan biosynthesis; Nicotinate and nicotinamide metabolism
